Styrene degradation in Oryzias latipes
Subsystem of Path2Models BMID000000140257, a genome-scale metabolic model of Oryzias latipes. It holds 4 reactions and 4 genes.
The model assigns no subsystems; reactions are grouped by the KEGG pathway of their KEGG reaction, so a group may be only a fragment of its pathway. Arrows are two-way because the pipeline did not curate directions.

reaction | equation | compartment | EC | gene rule | PMID
MNXR3379_i: 4-Maleylacetoacetate cis-trans-isomerase | 4-maleylacetoacetate ⇌ 4-fumarylacetoacetate(2-) | intracellular | 5.2.1.2 | gstz1 | -
MNXR2339_i: 4-fumarylacetoacetate fumarylhydrolase | H2O + 4-fumarylacetoacetate(2-) ⇌ H(+) + acetoacetate + fumarate(2-) | intracellular | 3.7.1.2 | 101174076 | -
MNXR2959_i: Homogentisate:oxygen 1,2-oxidoreductase (decyclizing) | H(+) + 4-maleylacetoacetate ⇌ homogentisate + dioxygen | intracellular | 1.13.11.5 | hgd | -
MNXR652_i: Phenylacetaldehyde:NAD+ oxidoreductase | H2O + phenylacetaldehyde + NAD(+) ⇌ 2 H(+) + NADH(2-) + phenylacetate | intracellular | 1.2.1.39, 1.2.1.5 | aldh3b1 | -

Genes: gstz1, hgd, 101174076, aldh3b1